Pathway: Ribosome biogenesis in eukaryotes - Serratia sarumanii
KEGG pathway ssar03008
Organism: Serratia sarumanii (Prokaryotes > Bacteria > Enterobacteria > Serratia)
Derived from the reference map by orthology, which does not show that the pathway is active here.
Only part of this genome's gene assignments is listed here.
Class: Genetic Information Processing > Translation

[Genes]
- rnc (SSARUM_003651): (GenBank) ribonuclease III [K03685; EC 3.1.26.3]
- SSARUM_001319: serine protein kinase RIO [K07178; EC 2.7.11.1]
- orn (SSARUM_000314): oligoribonuclease [K13288; EC 3.1.-.-]
